A KEGG organism pathway
Organism: Agromyces badenianii (Prokaryotes > Bacteria > Actinomycetota > Agromyces)
The steps and any description are KEGG's general ones. This genome's genes are matched to them by orthology.
Only part of this genome's gene assignments is listed here.

Reactions
L-Alanine <=> D-Alanine (R00401, EC 5.1.1.1). Catalysed by alanine racemase: alr (DCE93_11370).
D-Alanine => D-Alanyl-D-alanine. ATP + 2 D-Alanine <=> ADP + Orthophosphate + D-Alanyl-D-alanine (R01150, EC 6.3.2.4). Catalysed by D-alanine-D-alanine ligase: DCE93_09095, DCE93_14320.
D-Glutamine => D-Glutamate. D-Glutamine + H2O <=> D-Glutamate + Ammonia (R01579, EC 3.5.1.2). Catalysed by glutaminase: glsA (DCE93_12450); phosphoribosylformylglycinamidine synthase subunit PurQ / glutaminase: DCE93_13300.
D-Glutamate => UDP-N-acetylmuramoyl-L-alanyl-D-glutamate. ATP + UDP-N-acetylmuramoyl-L-alanine + D-Glutamate <=> ADP + Orthophosphate + UDP-N-acetylmuramoyl-L-alanyl-D-glutamate (R02783, EC 6.3.2.9). Catalysed by UDP-N-acetylmuramoylalanine--D-glutamate ligase: DCE93_06375.
L-Glutamate <=> D-Glutamate (R00260, EC 5.1.1.3). Catalysed by glutamate racemase: DCE93_04480.
LL-2,6-Diaminoheptanedioate <=> meso-2,6-Diaminoheptanedioate (R02735, EC 5.1.1.7). Catalysed by diaminopimelate epimerase: DCE93_05715.
meso-2,6-Diaminoheptanedioate => L-Lysine. meso-2,6-Diaminoheptanedioate <=> L-Lysine + CO2 (R00451, EC 4.1.1.20). Catalysed by diaminopimelate decarboxylase: lysA (DCE93_02685), lysA (DCE93_04735), DCE93_12115.

Name of this pathway: D-Amino acid metabolism - Agromyces badenianii
KEGG pathway agm00470
Class: Metabolism > Metabolism of other amino acids
